MapMan bin: Nutrient uptake > nitrogen assimilation > nitrate assimilation > nitrite reductase
Species: Manihot esculenta
Database: MapMan bin assignment (MapMan store resource 540)
Identifier: 25.1.3.2
Parent bin: Nutrient uptake > nitrogen assimilation > nitrate assimilation

Genes assigned to this bin (1):
- LOC110624907 (ferredoxin--nitrite reductase, chloroplastic)
